Organism: Arthrobacter yangruifuii. Proteins placed by automatic annotation (unreviewed entries).

Sub-pathway: D-alanine from L-alanine
Step 1 of 1: alanine racemase (EC 5.1.1.1). Genes: alr (GD627_04825, A0A5N6MTZ0)
  L-alanine = D-alanine [RHEA:20249]

Pathway: D-alanine biosynthesis (amino-acid biosynthesis) in Arthrobacter yangruifuii.
